# Protein homeostasis > proteolysis > serine-type peptidase activities > S33-class prolyl aminopeptidase families > prolyl aminopeptidase (PAP2)

Organism: Oryza sativa Japonica Group
Source: MapMan bin assignment (MapMan store resource 541)

Genes assigned to this bin (1):
- LOC4340225 (uncharacterized LOC4340225)

Identifier: 19.4.2.11.2
Parent bin: Protein homeostasis > proteolysis > serine-type peptidase activities > S33-class prolyl aminopeptidase families
